Organism: Candidatus Protofrankia datiscae. Proteins placed by automatic annotation (unreviewed entries).

Member: purine-nucleoside phosphorylase (EC 2.4.2.1). Genes: FsymDg_1010 (F8AY15)
  a purine 2'-deoxy-D-ribonucleoside + phosphate = a purine nucleobase + 2-deoxy-alpha-D-ribose 1-phosphate [RHEA:36431]

Pathway: purine nucleoside salvage (purine metabolism) in Candidatus Protofrankia datiscae.
